# RNA processing > RNA modification > tRNA methylation

Organism: Saccharum spontaneum
Source: MapMan bin assignment (PLAZA 5.0)

RNA processing > RNA modification > tRNA methylation > TRM6-TRM61 tRNA adenosine-methyltransferase complex (9):
Sspon.03G0027730-1P, Sspon.07G0016160-1P, Sspon.07G0016160-1A, Sspon.03G0027730-3D, Sspon.07G0016160-3C, Sspon.07G0016160-2B, Sspon.07G0016160-4D, Sspon.03G0027730-2C, Sspon.03G0027730-1B

RNA processing > RNA modification > tRNA methylation > tRNA guanosine-methyltransferase (TRM5) (4):
- Sspon.04G0008680-4D
- Sspon.04G0008680-3C
- Sspon.04G0008680-2B
- Sspon.04G0008680-1A

RNA processing > RNA modification > tRNA methylation > tRNA guanosine-methyltransferase (TRM10) (3):
Sspon.04G0004490-1A, Sspon.04G0004490-2B, Sspon.04G0004490-3D

RNA processing > RNA modification > tRNA methylation > tRNA adenosine-methyltransferase (TRM13) (3):
- Sspon.01G0031730-1A
- Sspon.01G0031730-2B
- Sspon.01G0031730-3D

RNA processing > RNA modification > tRNA methylation > tRNA cytidine-methyltransferase (TRM140) (3):
Sspon.01G0034830-1B, Sspon.01G0034830-2C, Sspon.02G0040110-3D

RNA processing > RNA modification > tRNA methylation > TRM7-TRM732/TRM734 tRNA cytidine/guanosine-methyltransferase complex (5):
- Sspon.04G0001360-1P
- Sspon.04G0001360-2B
- Sspon.04G0001360-3C
- Sspon.06G0010460-1A
- Sspon.06G0010460-2B

RNA processing > RNA modification > tRNA methylation > TRM8-TRM82 tRNA guanosine-methyltransferase complex (2):
Sspon.04G0029340-1B, Sspon.04G0029340-2C

RNA processing > RNA modification > tRNA methylation > TRM9-TRM112 tRNA uridine-methyltransferase complex (4):
Sspon.04G0003390-1P, Sspon.02G0047010-1C, Sspon.04G0003390-1A, Sspon.04G0003390-2C

RNA processing > RNA modification > tRNA methylation > TRM11-TRM112 tRNA guanosine-methyltransferase complex (5):
- Sspon.04G0025390-3D
- Sspon.04G0025390-1B
- Sspon.02G0047010-1C
- Sspon.04G0025390-2C
- Sspon.04G0025380-1B

RNA processing > RNA modification > tRNA methylation > tRNA guanosine-methyltransferase (TRM1) (8):
Sspon.01G0006350-1A, Sspon.01G0006350-1P, Sspon.01G0006350-2C, Sspon.01G0006350-2P, Sspon.01G0030910-1A, Sspon.01G0030910-1P, Sspon.01G0030910-2D, Sspon.04G0029430-1B

RNA processing > RNA modification > tRNA methylation > tRNA uridine-methyltransferase (TRM2) (7):
Sspon.03G0022950-3C, Sspon.03G0022950-2B, Sspon.03G0022950-1A, Sspon.05G0015290-2C, Sspon.03G0022950-4D, Sspon.05G0015290-3D, Sspon.05G0015290-1A

RNA processing > RNA modification > tRNA methylation > tRNA guanosine-methyltransferase (TRM3) (3):
- Sspon.01G0000120-1A
- Sspon.01G0000120-2C
- Sspon.01G0000130-1A

RNA processing > RNA modification > tRNA methylation > tRNA cytidine-methyltransferase (TRM4) (2):
Sspon.06G0000390-2B, Sspon.06G0000390-3D

Identifier: 16.5.7
Parent bin: RNA processing > RNA modification
Child terms with annotated genes: RNA processing > RNA modification > tRNA methylation > TRM6-TRM61 tRNA adenosine-methyltransferase complex (9); RNA processing > RNA modification > tRNA methylation > tRNA guanosine-methyltransferase (TRM5) (4); RNA processing > RNA modification > tRNA methylation > tRNA guanosine-methyltransferase (TRM10) (3); RNA processing > RNA modification > tRNA methylation > tRNA adenosine-methyltransferase (TRM13) (3); RNA processing > RNA modification > tRNA methylation > tRNA cytidine-methyltransferase (TRM140) (3); RNA processing > RNA modification > tRNA methylation > TRM7-TRM732/TRM734 tRNA cytidine/guanosine-methyltransferase complex (5); RNA processing > RNA modification > tRNA methylation > TRM8-TRM82 tRNA guanosine-methyltransferase complex (2); RNA processing > RNA modification > tRNA methylation > TRM9-TRM112 tRNA uridine-methyltransferase complex (4); RNA processing > RNA modification > tRNA methylation > TRM11-TRM112 tRNA guanosine-methyltransferase complex (5); RNA processing > RNA modification > tRNA methylation > tRNA guanosine-methyltransferase (TRM1) (8); RNA processing > RNA modification > tRNA methylation > tRNA uridine-methyltransferase (TRM2) (7); RNA processing > RNA modification > tRNA methylation > tRNA guanosine-methyltransferase (TRM3) (3); RNA processing > RNA modification > tRNA methylation > tRNA cytidine-methyltransferase (TRM4) (2)
